L-threonine biosynthesis in Caproiciproducens galactitolivorans

Class: Amino-acid biosynthesis. Proteins placed by automatic annotation (unreviewed entries).

Sub-pathway: L-threonine from L-aspartate
Step 1 of 5: aspartate kinase (EC 2.7.2.4). Genes: lysC_1 (CAGA_04320, A0A4Z0YMZ9)
  L-aspartate + ATP = 4-phospho-L-aspartate + ADP [RHEA:23776]
Step 3 of 5: homoserine dehydrogenase (EC 1.1.1.3). Genes: hom (CAGA_04300, A0A4Z0YGI1)
  L-homoserine + NADP(+) = L-aspartate 4-semialdehyde + NADPH + H(+) [RHEA:15761]
Step 4 of 5: homoserine kinase (EC 2.7.1.39). Genes: thrB (CAGA_04310, A0A4Z0YFL5)
  L-homoserine + ATP = O-phospho-L-homoserine + ADP + H(+) [RHEA:13985]
